A KEGG organism pathway
Organism: Drosophila ananassae (Eukaryotes > Animals > Insects > Diptera)
Derived from the reference map by orthology, which does not show that the pathway is active here.

[Reaction sequence 1]
1) Acyl-CoA + Acetyl-CoA => 3-Oxoacyl-CoA. Acyl-CoA + Acetyl-CoA <=> CoA + 3-Oxoacyl-CoA (R00391, EC 2.3.1.16). Catalysed by acetyl-CoA acyltransferase 2: yip2 (6498529); acetyl-CoA acyltransferase: Mtpbeta (6494918).
2) 3-Oxoacyl-CoA <=> (3S)-3-Hydroxyacyl-CoA. (3S)-3-Hydroxyacyl-CoA + NAD+ <=> 3-Oxoacyl-CoA + NADH + H+ (R01778, EC 1.1.1.211). Catalysed by enoyl-CoA hydratase / long-chain 3-hydroxyacyl-CoA dehydrogenase: Mtpalpha (6504621).
3) (3S)-3-Hydroxyacyl-CoA <=> trans-2,3-Dehydroacyl-CoA. (3S)-3-Hydroxyacyl-CoA <=> trans-2,3-Dehydroacyl-CoA + H2O (R02685, EC 4.2.1.17). Catalysed by enoyl-CoA hydratase: Echs1 (6494025); enoyl-CoA hydratase / long-chain 3-hydroxyacyl-CoA dehydrogenase: Mtpalpha.
4) trans-2,3-Dehydroacyl-CoA => Acyl-CoA. Acyl-CoA + NADP+ <=> trans-2,3-Dehydroacyl-CoA + NADPH + H+ (R07162, EC 1.3.1.38). Catalysed by mitochondrial enoyl-[acyl-carrier protein] reductase / trans-2-enoyl-CoA reductase: 6494022.
5) From the substrate of step 1: Butanoyl-CoA + Acetyl-CoA => 3-Oxohexanoyl-CoA. Acetyl-CoA + Butanoyl-CoA <=> CoA + 3-Oxohexanoyl-CoA (R01177, EC 2.3.1.16). Catalysed by acetyl-CoA acyltransferase 2: yip2; acetyl-CoA acyltransferase: Mtpbeta.
6) 3-Oxohexanoyl-CoA <=> (S)-Hydroxyhexanoyl-CoA. (S)-Hydroxyhexanoyl-CoA + NAD+ <=> 3-Oxohexanoyl-CoA + NADH + H+ (R04748, EC 1.1.1.211). Catalysed by enoyl-CoA hydratase / long-chain 3-hydroxyacyl-CoA dehydrogenase: Mtpalpha.
7) (S)-Hydroxyhexanoyl-CoA <=> trans-Hex-2-enoyl-CoA. (S)-Hydroxyhexanoyl-CoA <=> trans-Hex-2-enoyl-CoA + H2O (R04749, EC 4.2.1.17). Catalysed by enoyl-CoA hydratase: Echs1; enoyl-CoA hydratase / long-chain 3-hydroxyacyl-CoA dehydrogenase: Mtpalpha.
8) trans-Hex-2-enoyl-CoA => Hexanoyl-CoA. trans-Hex-2-enoyl-CoA + NADPH + H+ <=> Hexanoyl-CoA + NADP+ (R06985, EC 1.3.1.38). Catalysed by mitochondrial enoyl-[acyl-carrier protein] reductase / trans-2-enoyl-CoA reductase: 6494022.
9) Hexanoyl-CoA + Acetyl-CoA => 3-Oxooctanoyl-CoA. Hexanoyl-CoA + Acetyl-CoA <=> CoA + 3-Oxooctanoyl-CoA (R04747, EC 2.3.1.16). Catalysed by acetyl-CoA acyltransferase 2: yip2; acetyl-CoA acyltransferase: Mtpbeta.
10) 3-Oxooctanoyl-CoA <=> (S)-3-Hydroxyoctanoyl-CoA. (S)-3-Hydroxyoctanoyl-CoA + NAD+ <=> 3-Oxooctanoyl-CoA + NADH + H+ (R04745, EC 1.1.1.211). Catalysed by enoyl-CoA hydratase / long-chain 3-hydroxyacyl-CoA dehydrogenase: Mtpalpha.
11) (S)-3-Hydroxyoctanoyl-CoA <=> trans-Oct-2-enoyl-CoA. (S)-3-Hydroxyoctanoyl-CoA <=> trans-Oct-2-enoyl-CoA + H2O (R04746, EC 4.2.1.17). Catalysed by enoyl-CoA hydratase: Echs1; enoyl-CoA hydratase / long-chain 3-hydroxyacyl-CoA dehydrogenase: Mtpalpha.
12) trans-Oct-2-enoyl-CoA => Octanoyl-CoA. Octanoyl-CoA + NADP+ <=> trans-Oct-2-enoyl-CoA + NADPH + H+ (R03776, EC 1.3.1.38). Catalysed by mitochondrial enoyl-[acyl-carrier protein] reductase / trans-2-enoyl-CoA reductase: 6494022.
13) Octanoyl-CoA + Acetyl-CoA => 3-Oxodecanoyl-CoA. Octanoyl-CoA + Acetyl-CoA <=> CoA + 3-Oxodecanoyl-CoA (R03778, EC 2.3.1.16). Catalysed by acetyl-CoA acyltransferase 2: yip2; acetyl-CoA acyltransferase: Mtpbeta.
14) 3-Oxodecanoyl-CoA <=> (S)-Hydroxydecanoyl-CoA. (S)-Hydroxydecanoyl-CoA + NAD+ <=> 3-Oxodecanoyl-CoA + NADH + H+ (R04743, EC 1.1.1.211). Catalysed by enoyl-CoA hydratase / long-chain 3-hydroxyacyl-CoA dehydrogenase: Mtpalpha.
15) (S)-Hydroxydecanoyl-CoA <=> trans-Dec-2-enoyl-CoA. (S)-Hydroxydecanoyl-CoA <=> trans-Dec-2-enoyl-CoA + H2O (R04744, EC 4.2.1.17). Catalysed by enoyl-CoA hydratase: Echs1; enoyl-CoA hydratase / long-chain 3-hydroxyacyl-CoA dehydrogenase: Mtpalpha.
16) trans-Dec-2-enoyl-CoA => Decanoyl-CoA. Decanoyl-CoA + NADP+ <=> trans-Dec-2-enoyl-CoA + NADPH + H+ (R04753, EC 1.3.1.38). Catalysed by mitochondrial enoyl-[acyl-carrier protein] reductase / trans-2-enoyl-CoA reductase: 6494022.
17) Decanoyl-CoA + Acetyl-CoA => 3-Oxododecanoyl-CoA. Decanoyl-CoA + Acetyl-CoA <=> CoA + 3-Oxododecanoyl-CoA (R04742, EC 2.3.1.16). Catalysed by acetyl-CoA acyltransferase 2: yip2; acetyl-CoA acyltransferase: Mtpbeta.
18) 3-Oxododecanoyl-CoA <=> (S)-3-Hydroxydodecanoyl-CoA. (S)-3-Hydroxydodecanoyl-CoA + NAD+ <=> 3-Oxododecanoyl-CoA + NADH + H+ (R04741, EC 1.1.1.211). Catalysed by enoyl-CoA hydratase / long-chain 3-hydroxyacyl-CoA dehydrogenase: Mtpalpha.
19) (S)-3-Hydroxydodecanoyl-CoA <=> 2-trans-Dodecenoyl-CoA. (S)-3-Hydroxydodecanoyl-CoA <=> 2-trans-Dodecenoyl-CoA + H2O (R04170, EC 4.2.1.17). Catalysed by enoyl-CoA hydratase: Echs1; enoyl-CoA hydratase / long-chain 3-hydroxyacyl-CoA dehydrogenase: Mtpalpha.
20) 2-trans-Dodecenoyl-CoA => Lauroyl-CoA. Lauroyl-CoA + NADP+ <=> 2-trans-Dodecenoyl-CoA + NADPH + H+ (R03856, EC 1.3.1.38). Catalysed by mitochondrial enoyl-[acyl-carrier protein] reductase / trans-2-enoyl-CoA reductase: 6494022.
21) Lauroyl-CoA + Acetyl-CoA => 3-Oxotetradecanoyl-CoA. Lauroyl-CoA + Acetyl-CoA <=> CoA + 3-Oxotetradecanoyl-CoA (R03858, EC 2.3.1.16). Catalysed by acetyl-CoA acyltransferase 2: yip2; acetyl-CoA acyltransferase: Mtpbeta.
22) 3-Oxotetradecanoyl-CoA <=> (S)-3-Hydroxytetradecanoyl-CoA. (S)-3-Hydroxytetradecanoyl-CoA + NAD+ <=> 3-Oxotetradecanoyl-CoA + NADH (R04739, EC 1.1.1.211). Catalysed by enoyl-CoA hydratase / long-chain 3-hydroxyacyl-CoA dehydrogenase: Mtpalpha.
23) (S)-3-Hydroxytetradecanoyl-CoA <=> trans-Tetradec-2-enoyl-CoA. (S)-3-Hydroxytetradecanoyl-CoA <=> trans-Tetradec-2-enoyl-CoA + H2O (R04740, EC 4.2.1.17). Catalysed by enoyl-CoA hydratase: Echs1; enoyl-CoA hydratase / long-chain 3-hydroxyacyl-CoA dehydrogenase: Mtpalpha.
24) trans-Tetradec-2-enoyl-CoA => Tetradecanoyl-CoA. Tetradecanoyl-CoA + NADP+ <=> trans-Tetradec-2-enoyl-CoA + NADPH + H+ (R03989, EC 1.3.1.38). Catalysed by mitochondrial enoyl-[acyl-carrier protein] reductase / trans-2-enoyl-CoA reductase: 6494022.
25) Tetradecanoyl-CoA + Acetyl-CoA => 3-Oxopalmitoyl-CoA. Tetradecanoyl-CoA + Acetyl-CoA <=> CoA + 3-Oxopalmitoyl-CoA (R03991, EC 2.3.1.16). Catalysed by acetyl-CoA acyltransferase 2: yip2; acetyl-CoA acyltransferase: Mtpbeta.
26) 3-Oxopalmitoyl-CoA <=> (S)-3-Hydroxyhexadecanoyl-CoA. (S)-3-Hydroxyhexadecanoyl-CoA + NAD+ <=> 3-Oxopalmitoyl-CoA + NADH + H+ (R04737, EC 1.1.1.211). Catalysed by enoyl-CoA hydratase / long-chain 3-hydroxyacyl-CoA dehydrogenase: Mtpalpha.
27) (S)-3-Hydroxyhexadecanoyl-CoA <=> trans-Hexadec-2-enoyl-CoA. (S)-3-Hydroxyhexadecanoyl-CoA <=> trans-Hexadec-2-enoyl-CoA + H2O (R04738, EC 4.2.1.17). Catalysed by enoyl-CoA hydratase: Echs1; enoyl-CoA hydratase / long-chain 3-hydroxyacyl-CoA dehydrogenase: Mtpalpha.
28) trans-Hexadec-2-enoyl-CoA => Palmitoyl-CoA. Palmitoyl-CoA + NADP+ <=> trans-Hexadec-2-enoyl-CoA + NADPH + H+ (R01278, EC 1.3.1.38). Catalysed by mitochondrial enoyl-[acyl-carrier protein] reductase / trans-2-enoyl-CoA reductase: 6494022.

[Further reactions]
  Palmitoyl-CoA => Hexadecanoic acid. Palmitoyl-CoA + H2O <=> CoA + Hexadecanoic acid (R01274, EC 3.1.2.22). Catalysed by palmitoyl-protein thioesterase: Ppt2 (6497589), Ppt1 (6501936).
  Malonyl-CoA + Very-long-chain acyl-CoA => Very-long-chain 3-oxoacyl-CoA. Very-long-chain acyl-CoA + Malonyl-CoA <=> Very-long-chain 3-oxoacyl-CoA + CO2 + CoA (R10825, EC 2.3.1.199). Catalysed by elongation of very long chain fatty acids protein 6: Baldspot (6493381); elongation of very long chain fatty acids protein 7: Elovl7 (6499356), 6501278, 6501279.
  Very-long-chain 3-oxoacyl-CoA => Very-long-chain (3R)-3-hydroxyacyl-CoA. Very-long-chain (3R)-3-hydroxyacyl-CoA + NADP+ <=> Very-long-chain 3-oxoacyl-CoA + NADPH + H+ (R10826, EC 1.1.1.330). Catalysed by 17beta-estradiol 17-dehydrogenase / very-long-chain 3-oxoacyl-CoA reductase: spidey (6503875).
  Very-long-chain (3R)-3-hydroxyacyl-CoA => Very-long-chain trans-2,3-dehydroacyl-CoA. Very-long-chain (3R)-3-hydroxyacyl-CoA <=> Very-long-chain trans-2,3-dehydroacyl-CoA + H2O (R10827, EC 4.2.1.134). Catalysed by very-long-chain (3R)-3-hydroxyacyl-CoA dehydratase: Hacd1 (6498308), Hacd2 (6504311).
  Very-long-chain trans-2,3-dehydroacyl-CoA => Long-chain acyl-CoA. Very-long-chain acyl-CoA + NADP+ <=> Very-long-chain trans-2,3-dehydroacyl-CoA + NADPH + H+ (R10828, EC 1.3.1.93). Catalysed by very-long-chain enoyl-CoA reductase: Sc2 (6506865).

This pathway is Fatty acid elongation - Drosophila ananassae.
KEGG pathway dan00062
Class: Metabolism > Lipid metabolism

[Modules complete in this genome]
  Fatty acid elongation in endoplasmic reticulum (M00415)
  Fatty acid elongation in mitochondria (M00085)
